Glycolysis in Mycobacterium numidiamassiliense

Class: Carbohydrate degradation. Proteins placed by automatic annotation (unreviewed entries).

Sub-pathway: D-glyceraldehyde 3-phosphate and glycerone phosphate from D-glucose
Step 2 of 4: glucose-6-phosphate isomerase (EC 5.3.1.9). Genes: pgi (MNAB215_3246, A0A2U3PBA0)
  alpha-D-glucose 6-phosphate = beta-D-fructose 6-phosphate [RHEA:11816]
Step 3 of 4: 6-phosphofructokinase (EC 2.7.1.11); tagatose-6-phosphate kinase (EC 2.7.1.144). Genes: pfkA (MNAB215_102, A0A2U3P2I5)
  beta-D-fructose 6-phosphate + ATP = beta-D-fructose 1,6-bisphosphate + ADP + H(+) [RHEA:16109]
  D-tagatofuranose 6-phosphate + ATP = D-tagatofuranose 1,6-bisphosphate + ADP + H(+) [RHEA:12420]
Step 4 of 4: fructose-bisphosphate aldolase (EC 4.1.2.13). Genes: MNAB215_1149 (A0A2U3P5D7)
  beta-D-fructose 1,6-bisphosphate = D-glyceraldehyde 3-phosphate + dihydroxyacetone phosphate [RHEA:14729]

Sub-pathway: D-glyceraldehyde 3-phosphate from glycerone phosphate
Step 1 of 1: triose-phosphate isomerase (EC 5.3.1.1). Genes: MNAB215_5381 (A0A2U3PHG6)
  D-glyceraldehyde 3-phosphate = dihydroxyacetone phosphate [RHEA:18585]

Sub-pathway: pyruvate from D-glyceraldehyde 3-phosphate
Step 2 of 5: phosphoglycerate kinase (EC 2.7.2.3). Genes: MNAB215_5382 (A0A2U3PHD9)
  (2R)-3-phosphoglycerate + ATP = (2R)-3-phospho-glyceroyl phosphate + ADP [RHEA:14801]
Step 3 of 5: phosphoglycerate mutase (2,3-diphosphoglycerate-dependent) (EC 5.4.2.11); phosphoglycerate mutase (2,3-diphosphoglycerate-independent) (EC 5.4.2.12). Genes: gpmA (MNAB215_1016, A0A2U3P590)
  (2R)-2-phosphoglycerate = (2R)-3-phosphoglycerate [RHEA:15901]
Step 5 of 5: pyruvate kinase (EC 2.7.1.40). Genes: MNAB215_5215 (A0A2U3PGZ4)
  pyruvate + ATP = phosphoenolpyruvate + ADP + H(+) [RHEA:18157]

Not placed at a step:
Other members. Genes: MNAB215_1576 (A0A2U3P6L9), MNAB215_3360 (A0A2U3PBN4), MNAB215_4581 (A0A2U3PF32)
